Aromatic amino acid biosynthesis in Alicyclobacillus acidocaldarius sub acidocaldarius Tc-4-1

Genome GCF_000219875.1 (Bacilli); 18 of 23 orthologous groups present.

- AroGA, 3-deoxy-D-arabino-heptulosonate 7-phosphate (DAHP) synthase (COG2876; EC 2.5.1.54): TC41_RS07210 (WP_014464362.1, 343 aa), TC41_RS12395 (WP_014465414.1, 343 aa)
  D-erythrose 4-phosphate + phosphoenolpyruvate + H2O = 7-phospho-2-dehydro-3-deoxy-D-arabino-heptonate + phosphate
- AroB, 3-dehydroquinate synthetase (COG0337; EC 4.2.3.4): TC41_RS07245 (WP_014464368.1, 363 aa)
  7-phospho-2-dehydro-3-deoxy-D-arabino-heptonate = 3-dehydroquinate + phosphate
- AroQ, 3-dehydroquinate dehydratase (COG0757; EC 4.2.1.10): TC41_RS07855 (WP_041695196.1, 146 aa)
  3-dehydroquinate = 3-dehydroshikimate + H2O
- AroE, Shikimate 5-dehydrogenase (COG0169; EC 1.1.1.25): TC41_RS09805 (WP_014464884.1, 283 aa)
  shikimate + NADP(+) = 3-dehydroshikimate + NADPH + H(+)
- AroK, Shikimate kinase (COG0703; EC 2.7.1.71): TC41_RS07895 (WP_041695200.1, 172 aa)
  shikimate + ATP = 3-phosphoshikimate + ADP + H(+)
- AroA, 5-enolpyruvylshikimate-3-phosphate synthase (COG0128; EC 2.5.1.19): TC41_RS02830 (WP_041694949.1, 450 aa)
  3-phosphoshikimate + phosphoenolpyruvate = 5-O-(1-carboxyvinyl)-3-phosphoshikimate + phosphate
- AroC, Chorismate synthase (COG0082; EC 4.2.3.5): TC41_RS07250 (WP_041695164.1, 385 aa)
  5-O-(1-carboxyvinyl)-3-phosphoshikimate = chorismate + phosphate
- PheA, Chorismate mutase (COG1605; EC 5.4.99.5): TC41_RS12110 (WP_014465357.1, 104 aa)
  chorismate = prephenate
- AroH, Chorismate mutase AroH (COG4401; EC 5.4.99.5): TC41_RS07240 (WP_008341010.1, 122 aa)
  chorismate = prephenate
- PheA2, Prephenate dehydratase (COG0077; EC 4.2.1.51): TC41_RS06315 (WP_014464182.1, 298 aa)
  prephenate + H(+) = 3-phenylpyruvate + CO2 + H2O
- TyrA, Prephenate dehydrogenase (COG0287; EC 1.3.1.12): TC41_RS07205 (WP_014464361.1, 281 aa)
  prephenate + NAD(+) = 3-(4-hydroxyphenyl)pyruvate + CO2 + NADH
- TrpE, Anthranilate/para-aminobenzoate synthases component I (COG0147): TC41_RS05190 (WP_014463966.1, 515 aa), TC41_RS05955 (WP_014464106.1, 620 aa)
- PabA, Anthranilate/para-aminobenzoate synthase component II (glutamine amidotransferase) (COG0512): TC41_RS05185 (WP_014463965.1, 188 aa)
- TrpD, Anthranilate phosphoribosyltransferase glycosyltransferase domain (COG0547; EC 2.4.2.18): TC41_RS07235 (WP_014464367.1, 349 aa)
  N-(5-phospho-beta-D-ribosyl)anthranilate + diphosphate = 5-phospho-alpha-D-ribose 1-diphosphate + anthranilate
- TrpF, Phosphoribosylanthranilate isomerase (COG0135; EC 5.3.1.24): TC41_RS07225 (WP_014464365.1, 232 aa)
  N-(5-phospho-beta-D-ribosyl)anthranilate = 1-(2-carboxyphenylamino)-1-deoxy-D-ribulose 5-phosphate
- TrpC, Indole-3-glycerol phosphate synthase (COG0134; EC 4.1.1.48): TC41_RS07230 (WP_014464366.1, 267 aa)
  1-(2-carboxyphenylamino)-1-deoxy-D-ribulose 5-phosphate + H(+) = (1S,2R)-1-C-(indol-3-yl)glycerol 3-phosphate + CO2 + H2O
- TrpA, Tryptophan synthase alpha chain (COG0159; EC 4.2.1.20): TC41_RS07215 (WP_014464363.1, 267 aa)
  (1S,2R)-1-C-(indol-3-yl)glycerol 3-phosphate + L-serine = D-glyceraldehyde 3-phosphate + L-tryptophan + H2O
- TrpB, Tryptophan synthase beta chain (COG0133; EC 4.2.1.20): TC41_RS07220 (WP_014464364.1, 404 aa)
  (1S,2R)-1-C-(indol-3-yl)glycerol 3-phosphate + L-serine = D-glyceraldehyde 3-phosphate + L-tryptophan + H2O
Not found in this genome: AroG1 (COG0722), AroG2 (COG3200), AroD (COG0710), AroK2 (COG1685), TrpB2 (COG1350)
